A KEGG organism pathway
Organism: Chitinophaga caeni (Prokaryotes > Bacteria > Bacteroidota > Chitinophaga)
Projected from a reference pathway through KEGG orthologs, so not all of it need apply to this organism.

Reaction sequence 1 (genes listed for only part of it)
1) Acetyl-CoA + Oxaloacetate <=> Citrate. Citrate + CoA <=> Acetyl-CoA + H2O + Oxaloacetate (R00351, EC 2.3.3.1). Catalysed by citrate synthase: COR50_09200.
2) Citrate <=> cis-Aconitate. Citrate <=> cis-Aconitate + H2O (R01325, EC 4.2.1.3). Catalysed by aconitate hydratase A / 2-methylisocitrate dehydratase: COR50_12385.
3) cis-Aconitate <=> Isocitrate. Isocitrate <=> cis-Aconitate + H2O (R01900, EC 4.2.1.3). Catalysed by aconitate hydratase A / 2-methylisocitrate dehydratase: COR50_12385.
4) Isocitrate => Glyoxylate. Reaction R00479. No gene is listed for this step.
5) Acetyl-CoA + Glyoxylate => (S)-Malate. Reaction R00472 or R00473 then R10612. No gene is listed for this step.
6) (S)-Malate <=> Oxaloacetate. (S)-Malate + NAD+ <=> Oxaloacetate + NADH + H+ (R00342, EC 1.1.1.37). Catalysed by malate dehydrogenase: mdh (COR50_09945).

Reaction sequence 2
1) Propanoyl-CoA => (S)-Methylmalonyl-CoA. ATP + Propanoyl-CoA + HCO3- <=> ADP + Orthophosphate + (S)-Methylmalonyl-CoA (R01859, EC 6.4.1.3). Catalysed by propionyl-CoA carboxylase beta subunit: COR50_12955.
2) (S)-Methylmalonyl-CoA => (R)-Methylmalonyl-CoA. (R)-Methylmalonyl-CoA <=> (S)-Methylmalonyl-CoA (R02765, EC 5.1.99.1). Catalysed by methylmalonyl-CoA/ethylmalonyl-CoA epimerase: mce (COR50_07495).
3) (R)-Methylmalonyl-CoA <=> Succinyl-CoA (R00833, EC 5.4.99.2). Catalysed by methylmalonyl-CoA mutase, N-terminal domain: COR50_12120; methylmalonyl-CoA mutase, C-terminal domain: COR50_07440.

Further reactions
* Acetyl-CoA => Acetoacetyl-CoA. 2 Acetyl-CoA <=> CoA + Acetoacetyl-CoA (R00238, EC 2.3.1.9). Catalysed by acetyl-CoA C-acetyltransferase: COR50_12675, COR50_19490.
* (2S)-Ethylmalonyl-CoA <=> (2R)-Ethylmalonyl-CoA (R09979, EC 5.1.99.1). Catalysed by methylmalonyl-CoA/ethylmalonyl-CoA epimerase: mce.
* Glycine => L-Serine. 5,10-Methylenetetrahydrofolate + Glycine + H2O <=> Tetrahydrofolate + L-Serine (R00945, EC 2.1.2.1). Catalysed by glycine hydroxymethyltransferase: glyA (COR50_01855).
* Hydroxypyruvate => D-Glycerate. D-Glycerate + NAD+ <=> Hydroxypyruvate + NADH + H+ (R01388, EC 1.1.1.26, 1.1.1.29). Catalysed by glyoxylate reductase: COR50_16830; glycerate dehydrogenase: COR50_09900.
* Glycine => Ammonia. Glycine + Tetrahydrofolate + NAD+ <=> 5,10-Methylenetetrahydrofolate + Ammonia + CO2 + NADH + H+ (R01221, EC 1.4.1.27). Catalysed by glycine cleavage system P protein (glycine dehydrogenase): gcvP (COR50_11125); dihydrolipoyl dehydrogenase: lpdA (COR50_12065); glycine cleavage system T protein (aminomethyltransferase): gcvT (COR50_04815); glycine cleavage system H protein: gcvH (COR50_06570).
* Glycolate <=> Glyoxylate. Glycolate + NAD+ <=> Glyoxylate + NADH + H+ (R00717, EC 1.1.1.26, 1.1.1.29). Catalysed by glyoxylate reductase: COR50_16830; glycerate dehydrogenase: COR50_09900.
* L-Glutamate => L-Glutamine. ATP + L-Glutamate + Ammonia <=> ADP + Orthophosphate + L-Glutamine (R00253, EC 6.3.1.2). Catalysed by glutamine synthetase: COR50_10000.
* Hydroxypyruvate <=> 2-Hydroxy-3-oxopropanoate (R01394, EC 5.3.1.22). Catalysed by hydroxypyruvate isomerase: COR50_04985, COR50_05445.
* D-Glycerate => 2-Phospho-D-glycerate. D-Glycerate + ATP <=> 2-Phospho-D-glycerate + ADP (R08572, EC 2.7.1.165). Catalysed by glycerate 2-kinase: COR50_00830.
* Acetate => Acetyl-CoA. ATP + Acetate + CoA <=> AMP + Diphosphate + Acetyl-CoA (R00235, EC 6.2.1.1). Catalysed by acetyl-CoA synthetase: acs (COR50_06135).
* 4-Hydroxy-2-oxoglutarate <=> Pyruvate + Glyoxylate (R00470, EC 4.1.3.42). Catalysed by 2-dehydro-3-deoxyphosphogluconate aldolase / (4S)-4-hydroxy-2-oxoglutarate aldolase: COR50_00525.
* N-Formylderivatives => Formate. 10-Formyltetrahydrofolate + H2O <=> Formate + Tetrahydrofolate (R00944, EC 3.5.1.10). Catalysed by formyltetrahydrofolate deformylase: purU (COR50_12995).

The pathway described above: Glyoxylate and dicarboxylate metabolism - Chitinophaga caeni
KEGG pathway cbae00630
Class: Metabolism > Carbohydrate metabolism

Modules complete in this genome
* Glycine cleavage system (M00621)
